DNA replication in Aquimarina brevivitae

Class: Genetic information processing. Proteins placed by automatic annotation (unreviewed entries).

Member: ribonucleoside-diphosphate reductase (EC 1.17.4.1). Genes: EV197_0201 (A0A4V2F791)
  a 2'-deoxyribonucleoside 5'-diphosphate + [thioredoxin]-disulfide + H2O = a ribonucleoside 5'-diphosphate + [thioredoxin]-dithiol [RHEA:23252]
Other members. Genes: EV197_0202 (A0A4Q7PGV0)
